Biosynthesis of various plant secondary metabolites - Pelotomaculum thermopropionicum
KEGG pathway pth00999
Organism: Pelotomaculum thermopropionicum (Prokaryotes > Bacteria > Clostridia > Pelotomaculum)
The steps and any description are KEGG's general ones. This genome's genes are matched to them by orthology.
Class: Metabolism > Biosynthesis of other secondary metabolites

## Reactions
  L-Methionine => S-Adenosyl-L-methionine. Orthophosphate + Diphosphate + S-Adenosyl-L-methionine <=> ATP + L-Methionine + H2O (R00177, EC 2.5.1.6). Catalysed by S-adenosylmethionine synthetase: MetK (PTH_2759).
  3-Dehydroshikimate => 3,5-Dehydroshikimate. 3-Dehydroshikimate + NADP+ <=> 3,5-Dehydroshikimate + NADPH + H+ (R12885, EC 1.1.1.25). Catalysed by shikimate dehydrogenase: AroE (PTH_1129).
